Spermidine biosynthesis in [Clostridium] polysaccharolyticum

Class: Amine and polyamine biosynthesis. Proteins placed by automatic annotation (unreviewed entries).

Sub-pathway: spermidine from putrescine
Step 1 of 1: spermidine synthase (EC 2.5.1.16). Genes: speE (SAMN04487772_11219, A0A1I0CYN3)
  S-adenosyl 3-(methylsulfanyl)propylamine + putrescine = S-methyl-5'-thioadenosine + spermidine + H(+) [RHEA:12721]
